One subsystem of EMBL GEMs Pseudomonas syringae pv syringae B728a, a genome-scale metabolic model of Pseudomonas syringae pv syringae B728a: 93 reactions and 89 genes.
The model file names no subsystems; reactions are grouped by the subsystem or pathway that their identifiers have in BiGG, VMH, KEGG or MetaCyc, so a group may be only a fragment of its pathway.

reaction | equation | compartment | EC | gene rule | PMID
2hh24dd hydratase | H2O + 2-Hydroxyhepta-2-4-dienedioate -> 2,4-Dihydroxyhept-2-enedioate | cytosol | - | YP_235993.1 | -
2,4-dihydroxyhept-2-ene-1,7-dioic acid aldolase | 2,4-Dihydroxyhept-2-enedioate -> Pyruvate + Succinic semialdehyde | cytosol | 4.1.2.52 | YP_235665.1 or (YP_235995.1 and YP_236478.1) | -
2-dehydro-3-deoxy-6-phosphogalactonate aldolase | 2-Dehydro-3-deoxy-D-galactonate 6-phosphate <-> Glyceraldehyde 3-phosphate + Pyruvate | cytosol | 4.1.2.55 | YP_235069.1 | -
Methylisocitrate lyase | Methylisocitrate <-> Pyruvate + Succinate | cytosol | 4.1.3.30 | YP_235166.1 or YP_238177.1 | -
3-oxoacid CoA-transferase (Succinyl-CoA: 3-methylbutanoate) | Succinyl-CoA + 3-Methylbutanoic acid <-> Succinate + Isovaleryl-CoA | cytosol | - | YP_233352.1 | -
4-methyl-2-oxopentaoate dehydrogenase (ferredoxin) | 4-Methyl-2-oxopentanoate + CoA + Ferredoxin (oxidized form 4:2) <-> CO2 + H+ + Isovaleryl-CoA + Ferredoxin (reduced form 4:2) | cytosol | - | - | -
3-methyl-2-oxopentanoate dehydrogenase (ferredoxin) | (S)-3-Methyl-2-oxopentanoate + CoA + Ferredoxin (oxidized form 4:2) <-> CO2 + H+ + 2-Methylbutanoyl-CoA + Ferredoxin (reduced form 4:2) | cytosol | - | - | -
Propanoyl-CoA: succinate CoA-transferase | Propanoyl-CoA + Succinate -> Propionate (n-C3:0) + Succinyl-CoA | cytosol | 2.8.3.1 | YP_233352.1 or YP_238084.1 | -
Arabinose-5-phosphate isomerase | D-Ribulose 5-phosphate <-> D-Arabinose 5-phosphate | cytosol | 5.3.1.13 | YP_237210.1 | -
N-acetylmuramate 6-phosphate hydrolase | N-acetylmuramate 6-phosphate + H2O -> N-Acetyl-D-glucosamine 6-phosphate + D-Lactate | cytosol | 4.2.1.126 | - | -
Alcohol dehydrogenase (glycerol) | D-Glyceraldehyde + H+ + NADH <-> Glycerol + NAD+ | cytosol | 1.1.1.72 | YP_234456.1 or YP_235819.1 or YP_236028.1 | -
Glycerol kinase | ATP + Glycerol -> ADP + Glycerol 3-phosphate + H+ | cytosol | 2.7.1.30 | YP_236973.1 | -
Glycerol-3-phosphate dehydrogenase (NADP) | Glycerol 3-phosphate + NADP+ <-> Dihydroxyacetone phosphate + H+ + NADPH | cytosol | 1.1.1.94 | YP_235103.1 | -
Alcohol dehydrogenase (butanol) | NAD+ + Butanol <-> Butanal + H+ + NADH | cytosol | 1.1.1, 1.1.1.- | YP_235819.1 | -
Aldehyde dehydrogenase (butanal, NAD) | Butanal + H2O + NAD+ -> Butyrate (n-C4:0) + 2 H+ + NADH | cytosol | - | YP_235484.1 | -
Aldehyde dehydrogenase (phenylacetaldehyde, NAD) | H2O + NAD+ + Phenylacetaldehyde <-> 2 H+ + NADH + Phenylacetic acid | cytosol | 1.2.1.5 | YP_236227.1 or YP_236594.1 | -
L-fucose isomerase | D Arabinose <-> D-Ribulose | cytosol | 5.3.1.3 | YP_234465.1 | -
Arginine deiminase | L-Arginine + H2O -> L-Citrulline + Ammonium | cytosol | 3.5.3.6 | YP_235761.1 | -
L-ascorbate 6-phosphate lactonase | L-ascorbate-6-phosphate + H2O -> 3-keto-L-gulonate-6-phosphate + H+ | cytosol | 3.1.1.- | YP_236393.1 | -
3-keto-L-gulonate 6-phosphate decarboxylase | 3-keto-L-gulonate-6-phosphate + H+ -> CO2 + L-Xylulose 5-phosphate | cytosol | 4.1.1.85 | - | -
L-xylulose 5-phosphate 3-epimerase | L-Xylulose 5-phosphate -> L-Ribulose 5-phosphate | cytosol | 5.1.3.22 | YP_234940.1 | -
L-ribulose-phosphate 4-epimerase | L-Ribulose 5-phosphate <-> D-Xylulose 5-phosphate | cytosol | 5.1.3.4 | YP_234940.1 | -
3,5-cyclic-nucleotide phosphodiesterase | H2O + Cyclic diguanosine monophosphate -> H+ + 5-Phosphoguanylyl(3->5)guanosine | cytosol | - | YP_233198.1 or YP_233596.1 or YP_234088.1 or YP_234994.1 or YP_235062.1 or YP_237333.1 or YP_237456.1 or YP_237561.1 or YP_237710.1 | -
Deoxyribokinase | ATP + Deoxyribose -> 2-Deoxy-D-ribose 5-phosphate + ADP + H+ | cytosol | 2.7.1.15 | YP_237555.1 | -
Deoxyribose-phosphate aldolase | 2-Deoxy-D-ribose 5-phosphate -> Acetaldehyde + Glyceraldehyde 3-phosphate | cytosol | 4.1.2.4 | YP_233935.1 or YP_237559.1 | -
Aldehyde dehydrogenase (acetaldehyde, NAD) | Acetaldehyde + H2O + NAD+ -> Acetate + 2 H+ + NADH | cytosol | 1.2.1.5 | YP_233737.1 or YP_235484.1 or YP_236227.1 or YP_236584.1 or YP_236594.1 | -
Phosphopentomutase 2 (deoxyribose) | 2-Deoxy-D-ribose 1-phosphate <-> 2-Deoxy-D-ribose 5-phosphate | cytosol | 5.4.2.7 | - | -
D(-)-tartrate dehydratase | D-tartrate -> H2O + Oxaloacetate | cytosol | 4.2.1.81 | YP_236285.1 | -
2-methylcitrate synthase | H2O + Oxaloacetate + Propanoyl-CoA -> 2-Methylcitrate + CoA + H+ | cytosol | 2.3.3.5 | YP_235167.1 | -
2-methylcitrate dehydratase | 2-Methylcitrate -> Cis-2-Methylaconitate + H2O | cytosol | 4.2.1.79 | - | -
2-methylisocitrate dehydratase | Cis-2-Methylaconitate + H2O <-> Methylisocitrate | cytosol | 4.2.1.99 | YP_234812.2 or YP_235168.1 | -
Beta-fructofuranosidase | H2O + Sucrose 6-phosphate -> D-Fructose + D-Glucose 6-phosphate | cytosol | 3.2.1.26 | YP_233854.1 | -
Hexokinase (D-fructose:ATP) | ATP + D-Fructose -> ADP + D-Fructose 6-phosphate + H+ | cytosol | 2.7.1.4 | YP_235511.1 | -
Mannose-6-phosphate isomerase | D-Mannose 6-phosphate <-> D-Fructose 6-phosphate | cytosol | 5.3.1.8 | YP_234010.1 | -
Xylose isomerase | D-Glucose <-> D-Fructose | cytosol | 5.3.1.5 | YP_235955.1 | -
Phosphoglucomutase | D-Glucose 1-phosphate <-> D-Glucose 6-phosphate | cytosol | 5.4.2.5 | YP_233722.1 or YP_234726.1 or YP_234876.1 or YP_235980.1 | -
Alpha,alpha-trehalose-phosphate synthase (UDP-forming) | D-Glucose 6-phosphate + UDPglucose -> H+ + Alpha,alpha'-Trehalose 6-phosphate + UDP | cytosol | 2.4.1.15 | - | -
Trehalose-6-phosphate hydrolase | H2O + Alpha,alpha'-Trehalose 6-phosphate -> D-Glucose 6-phosphate + D-Glucose | cytosol | 3.2.1.93 | YP_235566.1 | -
Formyl-CoA Transferase | Formyl-CoA + Oxalate <-> Formate + Oxalyl-CoA | cytosol | 2.8.3.16 | YP_238078.1 | -
Fructose-1-phosphate kinase | ATP + D-Fructose 1-phosphate -> ADP + D-Fructose 1,6-bisphosphate + H+ | cytosol | 2.7.1.56 | YP_233918.1 | -
Glycerol-2-phosphate phosphatase | Glycerol 2-phosphate + H2O -> Glycerol + Phosphate | cytosol | 3.1.3.19 | YP_234322.1 | -
D-galactose 1-phosphatase | Alpha-D-Galactose 1-phosphate + H2O -> D-Galactose + Phosphate | periplasm | 3.1.3.94 | YP_237568.1 | -
Galactarate dehydratase | D-Galactarate -> 5-Dehydro-4-deoxy-D-glucarate + H2O | cytosol | 4.2.1.42 | YP_237293.1 | -
5-dehydro-4-deoxyglucarate aldolase | 5-Dehydro-4-deoxy-D-glucarate -> 2-Hydroxy-3-oxopropanoate + Pyruvate | cytosol | 4.1.2.20 | YP_235665.1 | -
Hydroxypyruvate isomerase | Hydroxypyruvate <-> 2-Hydroxy-3-oxopropanoate | cytosol | 5.3.1.22 | YP_233570.1 | -
Tartronate semialdehyde reductase | 2-Hydroxy-3-oxopropanoate + H+ + NADH <-> (R)-Glycerate + NAD+ | cytosol | 1.1.1.60 | YP_233574.1 | -
Galactonate dehydratase | D-Galactonate -> 2-Dehydro-3-deoxy-D-galactonate + H2O | cytosol | 4.2.1.6 | YP_235069.1 or YP_235070.1 | -
2-dehydro-3-deoxygalactonokinase | 2-Dehydro-3-deoxy-D-galactonate + ATP -> 2-Dehydro-3-deoxy-D-galactonate 6-phosphate + ADP + H+ | cytosol | 2.7.1.58 | YP_235068.1 | -
Glucarate dehydratase | D-Glucarate -> 5-Dehydro-4-deoxy-D-glucarate + H2O | cytosol | 4.2.1.40 | YP_235793.1 or YP_236190.1 | -
Gluconokinase | ATP + D-Gluconate -> 6-Phospho-D-gluconate + ADP + H+ | cytosol | 2.7.1.12 | YP_236407.1 | -
Glucuronate isomerase (D-glucuronate) | D-Glucuronate <-> D-Fructuronate | cytosol | 5.3.1.12 | - | -
Mannonate oxidoreductase | D-Mannonate + NAD+ <-> D-Fructuronate + H+ + NADH | cytosol | 1.1.1.57 | YP_235513.1 | -
3-hydroxyadipyl-CoA dehydrogenase (NAD+) | (3S)-3-Hydroxyadipyl-CoA + NAD+ <-> H+ + NADH + 3-Oxoadipyl-CoA | cytosol | 1.1.1.35 | YP_235990.1 | -
Hydroxypyruvate reductase (NADH) | H+ + Hydroxypyruvate + NADH -> (R)-Glycerate + NAD+ | cytosol | 1.1.1.81 | YP_233258.1 or YP_234137.1 or YP_236311.1 | -
Hydroxypyruvate reductase (NADPH) | H+ + Hydroxypyruvate + NADPH -> (R)-Glycerate + NADP+ | cytosol | 1.1.1.81 | YP_233258.1 or YP_234137.1 | -
B-galactosidase | H2O + Lactose -> D-Galactose + D-Glucose | cytosol | 3.2.1.23 | YP_237061.1 | -
Galactokinase | ATP + D-Galactose <-> ADP + Alpha-D-Galactose 1-phosphate + H+ | cytosol | 2.7.1.6 | - | -
B-galactosidase | H2O + Lactose -> D-Galactose + D-Glucose | periplasm | 3.2.1.23 | YP_237061.1 | -
Lactaldehyde dehydrogenase | H2O + L-Lactaldehyde + NAD+ -> 2 H+ + L-Lactate + NADH | cytosol | 1.2.1.22 | YP_235484.1 or YP_236028.1 | -
Lacaldehyde reductase (S-propane-1,2-diol forming) | H+ + L-Lactaldehyde + NADH <-> (S)-Propane-1,2-diol + NAD+ | cytosol | 1.1.1.77 | - | -
Malate decarboxylating oxidoreductase (decarboxylating) | D-Malate + NAD+ -> CO2 + NADH + Pyruvate | cytosol | 1.1.1.83 | YP_235473.1 | -
D-mannonate hydrolyase | D-Mannonate -> 2-Dehydro-3-deoxy-D-gluconate + H2O | cytosol | 4.2.1.8 | - | -
2-dehydro-3-deoxygluconokinase | 2-Dehydro-3-deoxy-D-gluconate + ATP -> 2-Dehydro-3-deoxy-D-gluconate 6-phosphate + ADP + H+ | cytosol | 2.7.1.45 | YP_235587.1 | -
Phosphoglycolate phosphatase | 2-Phosphoglycolate + H2O -> Glycolate + Phosphate | cytosol | 3.1.3.18 | YP_234726.1 or YP_237678.1 | -
Glycolate oxidase | Glycolate + Ubiquinone-8 -> Glyoxylate + Ubiquinol-8 | cytosol | - | (YP_236401.1 and YP_236402.1) or (YP_236401.1 and YP_236402.1 and YP_236403.1) | -
Glycolate oxidase | Glycolate + Menaquinone 8 -> Glyoxylate + Menaquinol 8 | cytosol | - | (YP_236401.1 and YP_236402.1) or (YP_236401.1 and YP_236402.1 and YP_236403.1) | -
Glycolate oxidase | 2-Demethylmenaquinone 8 + Glycolate -> 2-Demethylmenaquinol 8 + Glyoxylate | cytosol | - | (YP_236401.1 and YP_236402.1) or (YP_236401.1 and YP_236402.1 and YP_236403.1) | -
Phosphomannomutase | D-Mannose 1-phosphate <-> D-Mannose 6-phosphate | cytosol | 5.4.2.8 | YP_233330.1 | -
Mannose 6-phosphate phosphatase | H2O + D-Mannose 6-phosphate -> D-Mannose + Phosphate | cytosol | - | YP_235640.1 | -
Hexokinase (D-mannose:ATP) | ATP + D-Mannose -> ADP + H+ + D-Mannose 6-phosphate | cytosol | 2.7.1.7 | - | -
Ribokinase | ATP + D-Ribose -> ADP + H+ + Alpha-D-Ribose 5-phosphate | cytosol | 2.7.1.15 | YP_235236.1 | -
Sucrose hydrolyzing enzyme | H2O + Sucrose -> D-Fructose + D-Glucose | cytosol | 3.2.1.48 | YP_233854.1 | -
Taurine dioxygenase | 2-Oxoglutarate + O2 + Taurine -> Aminoacetaldehyde + CO2 + H+ + Sulfite + Succinate | cytosol | 1.14.11.17 | YP_233447.1 | -
UDPglucose 4-epimerase | UDPglucose <-> UDPgalactose | cytosol | 5.1.3.2 | YP_234011.1 or YP_235781.1 or YP_236708.1 or YP_237543.1 | -
Xylose isomerase | D-Xylose <-> D-Xylulose | cytosol | 5.3.1.5 | YP_235955.1 | -
Xylulokinase | ATP + D-Xylulose -> ADP + H+ + D-Xylulose 5-phosphate | cytosol | 2.7.1.17 | YP_235512.1 | -
Amylomaltase (maltotriose) | Maltose + Maltotriose -> D-Glucose + Maltotetraose | cytosol | 2.4.1.25 | YP_236066.1 | -
Amylomaltase (maltotetraose) | Maltose + Maltotetraose -> D-Glucose + Maltopentaose | cytosol | 2.4.1.25 | YP_236066.1 | -
Amylomaltase (maltopentaose) | Maltose + Maltopentaose -> D-Glucose + Maltohexaose | cytosol | 2.4.1.25 | YP_236066.1 | -
Amylomaltase (maltohexaose) | Maltose + Maltohexaose -> D-Glucose + Maltoheptaose | cytosol | 2.4.1.25 | YP_236066.1 | -
Maltooligosyltrehalose synthase (maltoheptaose) | Maltoheptaose -> Maltopentaosyltrehalose | cytosol | - | YP_236067.1 | -
Maltooligosyltrehalose trehalohydrolase (maltopentaosyltrehalose) | H2O + Maltopentaosyltrehalose -> Maltopentaose + Trehalose | cytosol | - | YP_236065.1 | -
Maltooligosyltrehalose synthase (maltopentaose) | Maltopentaose -> Maltotriosyltrehalose | cytosol | - | YP_236067.1 | -
Maltooligosyltrehalose trehalohydrolase (maltotriosyltrehalose) | H2O + Maltotriosyltrehalose -> Maltotriose + Trehalose | cytosol | - | YP_236065.1 | -
Maltose trehalose isomerase | Trehalose <-> Maltose | cytosol | 5.4.99.16 | YP_235566.1 or YP_235567.1 | -
Maltooligosyltrehalose synthase (maltohexaose) | Maltohexaose -> Maltotetraosyltrehalose | cytosol | - | YP_236067.1 | -
Maltooligosyltrehalose trehalohydrolase (maltotetraosyltrehalose) | H2O + Maltotetraosyltrehalose -> Maltotetraose + Trehalose | cytosol | - | YP_236065.1 | -
Maltooligosyltrehalose synthase (maltotetraose) | Maltotetraose -> Maltosyltrehalose | cytosol | - | YP_236067.1 | -
Maltooligosyltrehalose trehalohydrolase (maltosyltrehalose) | H2O + Maltosyltrehalose -> Maltose + Trehalose | cytosol | - | YP_236065.1 | -
Gamma-glutamyl-gamma aminobutyric acid dehydrogenase | Gamma-glutamyl-gamma-butyraldehyde + H2O + NADP+ <-> Gamma-glutamyl-gamma aminobutyric acid + 2 H+ + NADPH | cytosol | 1.2.1.- | YP_236594.1 | -
Gamma-glutamyl-gamma-aminobutyric acid hydrolase | Gamma-glutamyl-gamma aminobutyric acid + H2O -> 4-Aminobutanoate + L-Glutamate | cytosol | 3.5.1.94 | YP_235783.1 | -
Gamma glutamyl putrescine synthase | ATP + L-Glutamate + Putrescine -> ADP + Gamma-glutamyl-putrescine + H+ + Phosphate | cytosol | 6.3.1.11 | YP_237933.1 | -
Gamma glutamyl putrescine oxidase | Gamma-glutamyl-putrescine + H2O + O2 -> Gamma-glutamyl-gamma-butyraldehyde + Hydrogen peroxide + Ammonium | cytosol | - | YP_235504.1 | -

Subsystem: Alternate Carbon Metabolism